Organism: Gossypium hirsutum
Source: MapMan bin assignment (PLAZA 5.0)

Genes assigned to this bin (13):
Gohir.A03G115300, Gohir.A12G030500, Gohir.D05G262900, Gohir.A06G013400, Gohir.D12G041900, Gohir.A06G013200, Gohir.A05G260700, Gohir.D06G010800, Gohir.D12G042100, Gohir.A12G030400, Gohir.D06G011000, Gohir.D02G093300, Gohir.D06G010700

MapMan bin: Phytohormone action > jasmonic acid > biosynthesis > allene oxidase synthase (AOS)
Identifier: 11.7.1.3
Parent bin: Phytohormone action > jasmonic acid > biosynthesis
